jasmonoyl-amino acid conjugates biosynthesis II

Organism: Vitis vinifera
Source: GrapeCyc enzyme list, placed on PMN pathways by enzyme name (computationally predicted pathway/genome database)

Identifier: PWY-6233
Synonyms: jasmonate-amino acid conjugates biosynthesis; JA-amino acid conjugates biosynthesis; jasmonic acid-amino acid conjugates biosynthesis; jasmonoyl-amino acid biosynthesis; jasmonyl-amino acid conjugates biosynthesis
Pathway class: Jasmonate Biosynthesis
Linked pathways: a jasmonate -> jasmonic acid biosynthesis; (-)-jasmonate -> jasmonic acid biosynthesis
Evidence in the reference record: computational

Summary (from the reference record of this pathway):
Jasmonates an important class of compounds related to jasmonic acid, are found throughout the plant kingdom as well as in fungi [PMID 17513307]. These compounds may participate in a number of biological processes including resistance to herbivores and some pathogens, protection against ozone, senescence, and reproductive development (reviewed in [PMID 19025383, 17513307]). Many different jasmonate precursors and jasmonate derivatives have biological activity, including jasmonyl (JA)-amino acid conjugates. Different species may have a different array of JA-amino acid conjugates, and the biological activity of each compound may differ between species. For example, jasmonyl-isoleucine (JA-Ile) has been shown to have biological activity in a number of different plants, including Arabidopsis thaliana [PMID 15258265, 18247047], Nicotiana attenuata[PMID 17273867, 17085687], Achyranthes bidentata [PMID 18812165], barley [PMID 9315685], tomato [PMID 18458331], rice [PMID 9013895] and others. In Arabidopsis thaliana, JA-Ile promotes the interaction between COI1 (an F-box) protein and the JAZ1 repressor protein. In this manner, JA-Ile is believed to help destabilize the JAZ1 repressor and thereby promote JA-responsive transcription [PMID 17637677]. COI1 and JAZ homologs have been found in other plants, such as tomato, where they also bind in a JA-Ile-dependent manner, [PMID 18458331], indicating that JA-Ile might have a similar function in other plant species. Additional studies in Arabidopsis thaliana suggest that the specific isomeric forms of the same jasmonate can have very different biological effects [PMID 19349968]. Interestingly, in Polygonum longisetum, a weed commonly found in Japan, a treatment of 100 uM JA-Ile fails to stimulate the normal JA-responsive emissions of volatile sesquiterpenes indicating that even JA-Ile may not be similarly effective in all plants. Other differences in biological activity have been observed across species for many other conjugates including JA-ACC, JA-leucine, and JA-valine. In N.attenuata, jasmonate signaling is an important part of the response to herbivory [PMID 17513307]. The level of JA as well as JA-Ile, JA-Leu, JA-Val, and JA-Gln all rise in response to wounding and treatment with oral secretions from the herbivorous tobacco hornworm. On the other hand, JA-Trp, JA-Met, and JA-ACC have not been detected in this species [PMID 17513307]. JA-Ile is involved in herbivore resistance [PMID 17085687], but JA-Val and JA-Leu do not appear to stimulate herbivore defense responses [PMID 18065562]. It is unclear whether these are storage forms of JA or catabolic intermediates. Another important phytohormone, indole-3-acetic acid (IAA), can be conjugated with several amino acids, as shown in the indole-3-acetate inactivation VIII pathway for Arabidopsis thaliana. Some of these compounds, such as IAA-aspartate are targeted for further breakdown ([PMID 9733548], (see indole-3-acetate inactivation IV), while others, such as, IAA-alanine may serve as storage forms. A family of amido hydrolases can release free, active IAA from some of these "storage" IAA conjugates [PMID 7792259, 10072397]. But, to date, no JA-amido hydrolases (that can release free JA from the amino acid conjugates) have been identified in plants. However, this enzymatic activity has been detected in the fungus, Botryodiplodia theobromae [PMID 9141491]. Further work will be required to determine the metabolic and functional fate of the "inactive" JA-amino acid conjugates identified in N. attenuata. Reduced levels of JAR4 and JAR6 transcripts lead to lower levels of JA-Ile, JA-Leu, and JA-Val, suggesting that the in vivo synthesis of these compounds requires these enzymes. JA-Gln levels are not affected in these mutants, indicating that at least one other enzyme capable of generating jasmonyl-amino acid conjugates exists in this species [PMID 17273867, 17085687].

Steps:
1. a jasmonate + L-leucine + ATP => a jasmonoyl-L-leucine + AMP + diphosphate (EC 6.3; RXN-10459)
   enzyme: jasmonoyl-leucine synthetase, encoded by Vitvi15g01014, Vitvi12g00480, Vitvi07g00203
2. a jasmonate + L-valine + ATP => a jasmonoyl-L-valine + AMP + diphosphate (EC 6.3; RXN-10457)
   enzyme: jasmonoyl-valine synthetase, encoded by Vitvi15g01014, Vitvi12g00480, Vitvi07g00203
3. a jasmonate + L-isoleucine + ATP => a jasmonoyl-L-isoleucine + AMP + diphosphate (EC 6.3; RXN-10455)
   enzyme: jasmonyl-isoleucine synthetase, encoded by Vitvi15g01014, Vitvi12g00480, Vitvi07g00203
   follows step 1
4. a jasmonate + L-glutamine + ATP => a jasmonoyl-glutamine + AMP + diphosphate (EC 6.3; RXN-10449)
   no enzyme is linked to this step in the database
   follows step 1, 2

Genes (3): Vitvi15g01014, Vitvi12g00480, Vitvi07g00203
